Organism: Mus musculus (translated from human by orthology)

Regulation collected from pathway and interaction resources:
Marchf9 (E3 ubiquitin-protein ligase MARCHF9) inhibits [this gene product] [SIGNOR; PMID 19457934]
Ilf3 (Interleukin enhancer-binding factor 3) regulates transcription of [this gene product] [TRRUST; PMID 7651394]
Rfx5 (DNA-binding protein Rfx5) induces transcription of [this gene product] [ENCODE-distal, ENCODE-proximal, KEGG, TRRUST, DoRothEA confidence A; PMID 11258423]
Rfxank (DNA-binding protein RFXANK) induces transcription of [this gene product] [TRRUST; PMID 11258423]
Rfxap (Regulatory factor X-associated protein) induces transcription of [this gene product] [TRRUST; PMID 11258423]
Transcription factors without a cited paper, each regulates transcription of [this gene product]: Nfya [HOCOMOCO, JASPAR, KEGG, DoRothEA confidence C]; Nfyc [HOCOMOCO, KEGG, DoRothEA confidence C]; Stat1 [KEGG, PAZAR, DoRothEA confidence A]
Binding partners, no direction known: Aplp1 [HPRD, SPIKE; PMID 16169070]; Cd74 [HINT, HPRD, IntAct, Lit-BM-17, Macrophage, SPIKE; PMID 16242130, 28364043, 38687785, 25241761, 2391366]; Hcrt [HINT, SPIKE; PMID 14769912, 33961781, 17145710]; Lrif1 [HPRD, SPIKE; PMID 16169070]; Sh3gl2 [HPRD, SPIKE; PMID 16169070, 16713569]; Tle1 [HPRD, SPIKE; PMID 16169070]; Unc119 [HPRD, SPIKE; PMID 16169070]

Target: H2-Aa
Identifier: P04227
Protein name: H-2 class II histocompatibility antigen, A-Q alpha chain (Fragment)